# Protein modification > acetylation > N-terminal acetylase (NatD)

Organism: Coffea canephora
Source: MapMan bin assignment (PLAZA 5.0)

Genes assigned to this bin (1):
- Cc04_g09250

Identifier: 18.2.4
Parent bin: Protein modification > acetylation
